Pathway: Inositol phosphate metabolism - Neoundibacterium parvum
KEGG pathway upv00562
Organism: Neoundibacterium parvum (Prokaryotes > Bacteria > Betaproteobacteria > Neoundibacterium)
Projected from a reference pathway through KEGG orthologs, so not all of it need apply to this organism.
Class: Metabolism > Carbohydrate metabolism

## Reactions
1D-myo-Inositol 3-phosphate => myo-Inositol. 1D-myo-Inositol 3-phosphate + H2O <=> myo-Inositol + Orthophosphate (R01187, EC 3.1.3.25). Catalysed by myo-inositol-1(or 4)-monophosphatase: EJN92_00335.
1-Phosphatidyl-D-myo-inositol => Inositol 1-phosphate. 1-Phosphatidyl-D-myo-inositol + H2O <=> Inositol 1-phosphate + 1,2-Diacyl-sn-glycerol (R03332, EC 3.1.4.3). Catalysed by phospholipase C: EJN92_07210, EJN92_08000, EJN92_10310.
Inositol 1-phosphate => myo-Inositol. Inositol 1-phosphate + H2O <=> myo-Inositol + Orthophosphate (R01185, EC 3.1.3.25). Catalysed by myo-inositol-1(or 4)-monophosphatase: EJN92_00335.
3-Oxopropanoate => Acetyl-CoA. 3-Oxopropanoate + CoA + NAD+ <=> Acetyl-CoA + CO2 + NADH + H+ (R00705, EC 1.2.1.18, 1.2.1.27). Catalysed by malonate-semialdehyde dehydrogenase (acetylating) / methylmalonate-semialdehyde dehydrogenase: EJN92_14870, EJN92_19225.
3-Oxopropanoate => Acetyl-CoA. 3-Oxopropanoate + CoA + NADP+ <=> Acetyl-CoA + CO2 + NADPH + H+ (R00706, EC 1.2.1.18). Catalysed by malonate-semialdehyde dehydrogenase (acetylating) / methylmalonate-semialdehyde dehydrogenase: EJN92_14870, EJN92_19225.
Glycerone phosphate => D-Glyceraldehyde 3-phosphate. D-Glyceraldehyde 3-phosphate <=> Glycerone phosphate (R01015, EC 5.3.1.1). Catalysed by triosephosphate isomerase (TIM): EJN92_01700.
myo-Inositol 4-phosphate => myo-Inositol. myo-Inositol 4-phosphate + H2O <=> myo-Inositol + Orthophosphate (R01186, EC 3.1.3.25). Catalysed by myo-inositol-1(or 4)-monophosphatase: EJN92_00335.
Phytic acid => D-myo-Inositol 1,2,4,5,6-pentakisphosphate. Phytic acid + H2O <=> D-myo-Inositol 1,2,4,5,6-pentakisphosphate + Orthophosphate (R03371, EC 3.1.3.8). Catalysed by 3-phytase: EJN92_00835.
